Selenocysteinyl-tRNA(Sec) biosynthesis in Phytoactinopolyspora mesophila

Class: Aminoacyl-tRNA biosynthesis. Proteins placed by automatic annotation (unreviewed entries).

Sub-pathway: L-seryl-tRNA(Sec) from L-serine and tRNA(Sec)
Step 1 of 1: serine--tRNA ligase (EC 6.1.1.11). Genes: serS (F7O44_23770, A0A7K3M9Y0)
  tRNA(Ser) + L-serine + ATP = L-seryl-tRNA(Ser) + AMP + diphosphate + H(+) [RHEA:12292]
  tRNA(Sec) + L-serine + ATP = L-seryl-tRNA(Sec) + AMP + diphosphate + H(+) [RHEA:42580]
